Phosphatidylglycerol biosynthesis in Terrapene triunguis

Class: Phospholipid metabolism. Proteins placed by automatic annotation (unreviewed entries).

Sub-pathway: phosphatidylglycerol from CDP-diacylglycerol
Step 1 of 2: CDP-diacylglycerol--glycerol-3-phosphate 1-phosphatidyltransferase (EC 2.7.8.5). Genes: PGS1 (A0A674J5L9)
  a CDP-1,2-diacyl-sn-glycerol + sn-glycerol 3-phosphate = a 1,2-diacyl-sn-glycero-3-phospho-(1'-sn-glycero-3'-phosphate) + CMP + H(+) [RHEA:12593]
